Inositol phosphate metabolism - Corynebacterium ulcerans 809
KEGG pathway cuc00562
Organism: Corynebacterium ulcerans 809 (Prokaryotes > Bacteria > Actinomycetota > Corynebacterium)
The steps and any description are KEGG's general ones. This genome's genes are matched to them by orthology.
Class: Metabolism > Carbohydrate metabolism

## Reactions
- 1D-myo-Inositol 3-phosphate => myo-Inositol. 1D-myo-Inositol 3-phosphate + H2O <=> myo-Inositol + Orthophosphate (R01187, EC 3.1.3.25). Catalysed by myo-inositol-1(or 4)-monophosphatase: CULC809_01302, impA (CULC809_01458).
- Inositol 1-phosphate => myo-Inositol. Inositol 1-phosphate + H2O <=> myo-Inositol + Orthophosphate (R01185, EC 3.1.3.25). Catalysed by myo-inositol-1(or 4)-monophosphatase: CULC809_01302, impA.
- Glycerone phosphate => D-Glyceraldehyde 3-phosphate. D-Glyceraldehyde 3-phosphate <=> Glycerone phosphate (R01015, EC 5.3.1.1). Catalysed by triosephosphate isomerase (TIM): tpi (CULC809_01207).
- 1D-myo-Inositol 3-phosphate => 1-Phosphatidyl-1D-myo-inositol 3-phosphate. 1D-myo-Inositol 3-phosphate + CDP-diacylglycerol <=> 1-Phosphatidyl-1D-myo-inositol 3-phosphate + CMP (R13328, EC 2.7.8.-). Catalysed by phosphatidylinositol phosphate synthase: pgsA1 (CULC809_01282).
- myo-Inositol 4-phosphate => myo-Inositol. myo-Inositol 4-phosphate + H2O <=> myo-Inositol + Orthophosphate (R01186, EC 3.1.3.25). Catalysed by myo-inositol-1(or 4)-monophosphatase: CULC809_01302, impA.
- D-Glucose 6-phosphate <=> 1D-myo-Inositol 3-phosphate (R07324, EC 5.5.1.4). Catalysed by myo-inositol-1-phosphate synthase: ino (CULC809_00100).
